# Nicotinate and nicotinamide metabolism - Blautia luti
KEGG pathway blui00760
Organism: Blautia luti (Prokaryotes > Bacteria > Clostridia > Blautia)
Genes are placed on KEGG's reference pathway by orthology. The organism may not use every step.
Only part of this genome's gene assignments is listed here.
Class: Metabolism > Metabolism of cofactors and vitamins

Reactions
  Nicotinate D-ribonucleotide <=> Deamino-NAD+. ATP + Nicotinate D-ribonucleotide <=> Diphosphate + Deamino-NAD+ (R03005, EC 2.7.7.18). Catalysed by nicotinate-nucleotide adenylyltransferase: nadD (Blut17040_15480).
  Deamino-NAD+ => NAD+. ATP + Deamino-NAD+ + L-Glutamine + H2O <=> AMP + Diphosphate + NAD+ + L-Glutamate (R00257, EC 6.3.5.1). Catalysed by NAD+ synthase (glutamine-hydrolysing): Blut17040_25910.
  Nicotinate D-ribonucleotide <=> Nicotinate. Nicotinate D-ribonucleotide + Diphosphate + ADP + Orthophosphate <=> Nicotinate + 5-Phospho-alpha-D-ribose 1-diphosphate + ATP + H2O + H+ (R01724, EC 6.3.4.21). Catalysed by nicotinate phosphoribosyltransferase: Blut17040_00490.
  Nicotinate D-ribonucleoside <=> Nicotinate. Nicotinate D-ribonucleoside + Orthophosphate <=> Nicotinate + alpha-D-Ribose 1-phosphate + H+ (R02295, EC 2.4.2.1). Catalysed by purine-nucleoside phosphorylase: deoD (Blut17040_03750).
  Deamino-NAD+ => Nicotinate D-ribonucleotide. Deamino-NAD+ + H2O <=> AMP + Nicotinate D-ribonucleotide (R03004, EC 3.6.1.22). Catalysed by NAD+ diphosphatase: nudC (Blut17040_32690).
  NAD+ => Nicotinamide D-ribonucleotide. NAD+ + H2O <=> AMP + Nicotinamide D-ribonucleotide (R00103, EC 3.6.1.22). Catalysed by NAD+ diphosphatase: nudC.
  Nicotinamide D-ribonucleotide <=> NAD+. ATP + Nicotinamide D-ribonucleotide <=> Diphosphate + NAD+ (R00137, EC 2.7.7.18). Catalysed by nicotinate-nucleotide adenylyltransferase: nadD.
  NAD+ => NADP+. ATP + NAD+ <=> ADP + NADP+ (R00104, EC 2.7.1.23). Catalysed by NAD+ kinase: Blut17040_23620.
  NAD+ => Nicotinamide. NAD+ + Histone N6-acetyl-L-lysine + H2O <=> Nicotinamide + Histone-L-lysine + O-Acetyl-ADP-ribose + H+ (R10633, EC 2.3.1.286). Catalysed by NAD-dependent protein deacetylase/lipoamidase: Blut17040_06190.
  NAD+ => Nicotinamide. NAD+ + Protein N6-acetyl-L-lysine + H2O <=> Nicotinamide + Protein lysine + O-Acetyl-ADP-ribose + H+ (R10634, EC 2.3.1.286). Catalysed by NAD-dependent protein deacetylase/lipoamidase: Blut17040_06190.
  Nicotinamide-beta-riboside <=> Nicotinamide. Nicotinamide-beta-riboside + Orthophosphate <=> Nicotinamide + alpha-D-Ribose 1-phosphate (R02294, EC 2.4.2.1). Catalysed by purine-nucleoside phosphorylase: deoD.
